Protein lipoylation via endogenous pathway in Terasakiella magnetica

Class: Protein modification. Proteins placed by automatic annotation (unreviewed entries).

Sub-pathway: protein N(6)-(lipoyl)lysine from octanoyl-[acyl-carrier-protein]
Step 1 of 2: lipoyl(octanoyl) transferase (EC 2.3.1.181). Genes: lipB (MTBPR1_10505, A0A1C3RDD5)
  octanoyl-[ACP] + L-lysyl-[protein] = N(6)-octanoyl-L-lysyl-[protein] + holo-[ACP] + H(+) [RHEA:17665]
Step 2 of 2: lipoyl synthase (EC 2.8.1.8). Genes: lipA (MTBPR1_10315, A0A1C3RCV5)
  [[Fe-S] cluster scaffold protein carrying a second [4Fe-4S](2+) cluster] + N(6)-octanoyl-L-lysyl-[protein] + 2 oxidized [2Fe-2S]-[ferredoxin] + 2 S-adenosyl-L-methionine + 4 H(+) = [[Fe-S] cluster scaffold protein] + N(6)-[(R)-dihydrolipoyl]-L-lysyl-[protein] + 4 Fe(3+) + 2 hydrogen sulfide + 2 5'-deoxyadenosine + 2 L-methionine + 2 reduced [2Fe-2S]-[ferredoxin] [RHEA:16585]
